# Pentose phosphate pathway - Solobacterium moorei
KEGG pathway smoe00030
Organism: Solobacterium moorei (Prokaryotes > Bacteria > other Bacillota > Solobacterium)
Derived from the reference map by orthology, which does not show that the pathway is active here.
Class: Metabolism > Carbohydrate metabolism

## Pentose phosphate pathway (Pentose phosphate cycle) (module M00004, partly present)
1) beta-D-Glucose 6-phosphate => D-Glucono-1,5-lactone 6-phosphate. beta-D-Glucose 6-phosphate + NADP+ <=> D-Glucono-1,5-lactone 6-phosphate + NADPH + H+ (R02736, EC 1.1.1.363, 1.1.1.49). Catalysed by glucose-6-phosphate 1-dehydrogenase: zwf (RGT18_05860). Alternatively: beta-D-Glucose 6-phosphate + NAD+ <=> D-Glucono-1,5-lactone 6-phosphate + NADH + H+ (R10907, EC 1.1.1.363). Catalysed by glucose-6-phosphate 1-dehydrogenase: zwf.
2) D-Glucono-1,5-lactone 6-phosphate => 6-Phospho-D-gluconate. Reaction R02035. No gene is listed for this step.
3) 6-Phospho-D-gluconate => D-Ribulose 5-phosphate. 6-Phospho-D-gluconate + NADP+ <=> D-Ribulose 5-phosphate + CO2 + NADPH + H+ (R01528, EC 1.1.1.44). Catalysed by 6-phosphogluconate dehydrogenase: gndA (RGT18_05850). Alternatively: 6-Phospho-D-gluconate + NAD+ <=> D-Ribulose 5-phosphate + CO2 + NADH + H+ (R10221, EC 1.1.1.343). Catalysed by 6-phosphogluconate dehydrogenase: gndA.
4) D-Ribulose 5-phosphate <=> D-Xylulose 5-phosphate (R01529, EC 5.1.3.1). Catalysed by ribulose-phosphate 3-epimerase: rpe (RGT18_11130).
5) From the product of step 3: D-Ribulose 5-phosphate <=> D-Ribose 5-phosphate. D-Ribose 5-phosphate <=> D-Ribulose 5-phosphate (R01056, EC 5.3.1.6). Catalysed by ribose 5-phosphate isomerase B: rpiB (RGT18_04330).
6) D-Ribose 5-phosphate + D-Xylulose 5-phosphate <=> Sedoheptulose 7-phosphate + D-Glyceraldehyde 3-phosphate. Sedoheptulose 7-phosphate + D-Glyceraldehyde 3-phosphate <=> D-Ribose 5-phosphate + D-Xylulose 5-phosphate (R01641, EC 2.2.1.1). Catalysed by transketolase: RGT18_22420, RGT18_22430.
7) Sedoheptulose 7-phosphate + D-Glyceraldehyde 3-phosphate <=> D-Erythrose 4-phosphate + D-Fructose 6-phosphate. Reaction R08575. No gene is listed for this step.
8) D-Erythrose 4-phosphate + D-Xylulose 5-phosphate <=> D-Fructose 6-phosphate + D-Glyceraldehyde 3-phosphate. D-Fructose 6-phosphate + D-Glyceraldehyde 3-phosphate <=> D-Erythrose 4-phosphate + D-Xylulose 5-phosphate (R01067, EC 2.2.1.1). Catalysed by transketolase: RGT18_22420, RGT18_22430.
9) D-Fructose 6-phosphate <=> alpha-D-Glucose 6-phosphate. alpha-D-Glucose 6-phosphate <=> D-Fructose 6-phosphate (R13199, EC 5.3.1.9). Catalysed by glucose-6-phosphate isomerase: RGT18_07720.
10) alpha-D-Glucose 6-phosphate <=> beta-D-Glucose 6-phosphate (R02739, EC 5.3.1.9). Catalysed by glucose-6-phosphate isomerase: RGT18_07720.

## Formaldehyde assimilation, ribulose monophosphate pathway (module M00345, partly present)
1) D-Ribulose 5-phosphate + Formaldehyde <=> D-arabino-Hex-3-ulose 6-phosphate. Reaction R05338. No gene is listed for this step.
2) D-arabino-Hex-3-ulose 6-phosphate <=> D-Fructose 6-phosphate. Reaction R05339. No gene is listed for this step.
3) D-Fructose 6-phosphate => D-Fructose 1,6-bisphosphate. ATP + D-Fructose 6-phosphate <=> ADP + D-Fructose 1,6-bisphosphate (R00756, EC 2.7.1.11). Catalysed by 6-phosphofructokinase 1: pfkA (RGT18_17040).
4) D-Fructose 1,6-bisphosphate <=> D-Glyceraldehyde 3-phosphate. D-Fructose 1,6-bisphosphate <=> Glycerone phosphate + D-Glyceraldehyde 3-phosphate (R01068, EC 4.1.2.13). Catalysed by fructose-bisphosphate aldolase, class I: RGT18_02190; fructose-bisphosphate aldolase, class II: fba (RGT18_01600), RGT18_10080.

## Further reactions
- 2-Dehydro-3-deoxy-6-phospho-D-gluconate <=> D-Glyceraldehyde 3-phosphate + Pyruvate (R05605, EC 4.1.2.14). Catalysed by 2-dehydro-3-deoxyphosphogluconate aldolase / (4S)-4-hydroxy-2-oxoglutarate aldolase: RGT18_02550, RGT18_09520, RGT18_14290.
- D-Ribose 5-phosphate <=> 5-Phospho-alpha-D-ribose 1-diphosphate. ATP + D-Ribose 5-phosphate <=> AMP + 5-Phospho-alpha-D-ribose 1-diphosphate (R01049, EC 2.7.6.1). Catalysed by ribose-phosphate pyrophosphokinase: RGT18_00420.
- 2-Dehydro-3-deoxy-D-gluconate => 2-Dehydro-3-deoxy-6-phospho-D-gluconate. ATP + 2-Dehydro-3-deoxy-D-gluconate <=> ADP + 2-Dehydro-3-deoxy-6-phospho-D-gluconate (R01541, EC 2.7.1.45). Catalysed by 2-dehydro-3-deoxygluconokinase: RGT18_09510, RGT18_14340.
- D-Fructose 6-phosphate <=> D-Fructose 1,6-bisphosphate. Diphosphate + D-Fructose 6-phosphate <=> Orthophosphate + D-Fructose 1,6-bisphosphate (R00764, EC 2.7.1.90). Catalysed by diphosphate-dependent phosphofructokinase: RGT18_07020.
- alpha-D-Glucose 6-phosphate <=> beta-D-Fructose 6-phosphate (R02740, EC 5.3.1.9). Catalysed by glucose-6-phosphate isomerase: RGT18_07720.
- D-Ribose <=> D-Ribose 5-phosphate. ATP + D-Ribose <=> ADP + D-Ribose 5-phosphate (R01051, EC 2.7.1.15). Catalysed by ribokinase: RGT18_03950.
- alpha-D-Ribose 1-phosphate <=> D-Ribose 5-phosphate (R01057, EC 5.4.2.2, 5.4.2.7). Catalysed by phosphoglucomutase: RGT18_12200, RGT18_21890; phosphopentomutase: RGT18_14480.
- 2-Deoxy-D-ribose 1-phosphate <=> 2-Deoxy-D-ribose 5-phosphate (R02749, EC 5.4.2.7). Catalysed by phosphopentomutase: RGT18_14480.
- 2-Deoxy-D-ribose 5-phosphate <=> D-Glyceraldehyde 3-phosphate. 2-Deoxy-D-ribose 5-phosphate <=> D-Glyceraldehyde 3-phosphate + Acetaldehyde (R01066, EC 4.1.2.4). Catalysed by deoxyribose-phosphate aldolase: deoC (RGT18_11230).
- Deoxyribose <=> 2-Deoxy-D-ribose 5-phosphate. 2-Deoxy-D-ribose 5-phosphate + ADP <=> Deoxyribose + ATP (R02750, EC 2.7.1.15). Catalysed by ribokinase: RGT18_03950.

## Modules complete in this genome
- PRPP biosynthesis, ribose-5P => PRPP (M00005)
